Selenocysteinyl-tRNA(Sec) biosynthesis in Hamiltosporidium magnivora

Class: Aminoacyl-tRNA biosynthesis. Proteins placed by automatic annotation (unreviewed entries).

Other members. Genes: CWI36_0361p0020 (A0A4Q9LGP9)
